Organism: Shewanella violacea DSS12. Proteins placed by automatic annotation (unreviewed entries).

Sub-pathway: D-glyceraldehyde 3-phosphate and acetaldehyde from 2-deoxy-alpha-D-ribose 1-phosphate
Step 2 of 2: deoxyribose-phosphate aldolase (EC 4.1.2.4). Genes: deoC (SVI_3278, D4ZB54)
  2-deoxy-D-ribose 5-phosphate = D-glyceraldehyde 3-phosphate + acetaldehyde [RHEA:12821]

Pathway: 2-deoxy-D-ribose 1-phosphate degradation (carbohydrate degradation) in Shewanella violacea DSS12.
